Pyruvate metabolism - Pseudomonas entomophila
KEGG pathway pen00620
Organism: Pseudomonas entomophila (Prokaryotes > Bacteria > other Gammaproteobacteria > Pseudomonas)
Derived from the reference map by orthology, which does not show that the pathway is active here.
Class: Metabolism > Carbohydrate metabolism

[Pyruvate oxidation, pyruvate => acetyl-CoA (module M00307, complete in this genome)]
1) Pyruvate + Thiamin diphosphate => 2-(alpha-Hydroxyethyl)thiamine diphosphate. Pyruvate + Thiamin diphosphate <=> 2-(alpha-Hydroxyethyl)thiamine diphosphate + CO2 (R00014, EC 1.2.4.1). Catalysed by pyruvate dehydrogenase E1 component: mdeB (PSEEN4514), aceE (PSEEN5145).
2) 2-(alpha-Hydroxyethyl)thiamine diphosphate + Enzyme N6-(lipoyl)lysine <=> [Dihydrolipoyllysine-residue acetyltransferase] S-acetyldihydrolipoyllysine + Thiamin diphosphate (R03270, EC 1.2.4.1). Catalysed by pyruvate dehydrogenase E1 component: mdeB, aceE.
3) [Dihydrolipoyllysine-residue acetyltransferase] S-acetyldihydrolipoyllysine <=> Acetyl-CoA + Enzyme N6-(dihydrolipoyl)lysine. Acetyl-CoA + Enzyme N6-(dihydrolipoyl)lysine <=> CoA + [Dihydrolipoyllysine-residue acetyltransferase] S-acetyldihydrolipoyllysine (R02569, EC 2.3.1.12). Catalysed by pyruvate dehydrogenase E2 component (dihydrolipoyllysine-residue acetyltransferase): aceF (PSEEN5146).
  Alternative to steps 1-3: Pyruvate => Acetyl-CoA. Pyruvate + CoA + NAD+ <=> Acetyl-CoA + CO2 + NADH + H+ (R00209, EC 1.2.1.104). Catalysed by pyruvate dehydrogenase E1 component: mdeB, aceE; dihydrolipoyl dehydrogenase: lpd (PSEEN3638), lpdV (PSEEN3856), lpd3 (PSEEN5519); pyruvate dehydrogenase E2 component (dihydrolipoyllysine-residue acetyltransferase): aceF.
4) Enzyme N6-(dihydrolipoyl)lysine <=> Enzyme N6-(lipoyl)lysine. Enzyme N6-(dihydrolipoyl)lysine + NAD+ <=> Enzyme N6-(lipoyl)lysine + NADH + H+ (R07618, EC 1.8.1.4). Catalysed by dihydrolipoyl dehydrogenase: lpd, lpdV, lpd3.

[CAM (Crassulacean acid metabolism), dark (module M00168, complete in this genome)]
1) Phosphoenolpyruvate + CO2 => Oxaloacetate. Orthophosphate + Oxaloacetate <=> H2O + Phosphoenolpyruvate + CO2 (R00345, EC 4.1.1.31). Catalysed by phosphoenolpyruvate carboxylase: ppc (PSEEN1264).
2) Oxaloacetate <=> (S)-Malate. (S)-Malate + NAD+ <=> Oxaloacetate + NADH + H+ (R00342, EC 1.1.1.37). Catalysed by malate dehydrogenase: mdh (PSEEN2621).

[Further reactions]
  (S)-Malate <=> Pyruvate + CO2. (S)-Malate + NADP+ <=> Pyruvate + CO2 + NADPH + H+ (R00216, EC 1.1.1.40). Catalysed by malate dehydrogenase (oxaloacetate-decarboxylating)(NADP+): PSEEN0327.
  Acetyl-CoA <=> Acetyl phosphate. Acetyl-CoA + Orthophosphate <=> CoA + Acetyl phosphate (R00230, EC 2.3.1.8). Catalysed by phosphate acetyltransferase: pta (PSEEN0916).
  Pyruvate <=> Phosphoenolpyruvate. ATP + Pyruvate + H2O <=> AMP + Phosphoenolpyruvate + Orthophosphate (R00199, EC 2.7.9.2). Catalysed by pyruvate, water dikinase: ppsA (PSEEN1742).
  Phosphoenolpyruvate => Pyruvate. ATP + Pyruvate <=> ADP + Phosphoenolpyruvate (R00200, EC 2.7.1.40). Catalysed by pyruvate kinase: pykA (PSEEN1147), pykF (PSEEN1668).
  Acetate <=> Acetyl adenylate. ATP + Acetate <=> Diphosphate + Acetyl adenylate (R00316, EC 6.2.1.1). Catalysed by acetyl-CoA synthetase: fadDx (PSEEN3549), acs-1 (PSEEN3888), acs-2 (PSEEN4738).
  Acetyl adenylate <=> Acetyl-CoA. Acetyl adenylate + CoA <=> AMP + Acetyl-CoA (R00236, EC 6.2.1.1). Catalysed by acetyl-CoA synthetase: fadDx, acs-1, acs-2.
  Acetyl-CoA => Acetoacetyl-CoA. 2 Acetyl-CoA <=> CoA + Acetoacetyl-CoA (R00238, EC 2.3.1.9). Catalysed by acetyl-CoA C-acetyltransferase: PSEEN0664, PSEEN2543, PSEEN3197, fadAx (PSEEN3547), phbA (PSEEN4635).
  Acetyl-CoA => (S)-Malate. (S)-Malate + CoA <=> Acetyl-CoA + H2O + Glyoxylate (R00472, EC 2.3.3.9). Catalysed by malate synthase: glcB (PSEEN5127).
  Pyruvate => Oxaloacetate. ATP + Pyruvate + HCO3- <=> ADP + Orthophosphate + Oxaloacetate (R00344, EC 6.4.1.1). Catalysed by pyruvate carboxylase subunit A: accC-2 (PSEEN5496); pyruvate carboxylase subunit B: oadA (PSEEN5495).
  Oxaloacetate => Pyruvate. Oxaloacetate <=> Pyruvate + CO2 (R00217, EC 4.1.1.112). Catalysed by oxaloacetate decarboxylase: PSEEN4356.
  Acetate <=> Acetyl-CoA. Succinyl-CoA + Acetate <=> Acetyl-CoA + Succinate (R10343, EC 2.8.3.18). Catalysed by succinyl-CoA:acetate CoA-transferase: PSEEN0113.
  Acetyl-CoA => Malonyl-CoA. ATP + Acetyl-CoA + HCO3- <=> ADP + Orthophosphate + Malonyl-CoA (R00742, EC 6.4.1.2). Catalysed by acetyl-CoA carboxylase, biotin carboxylase subunit: accC-1 (PSEEN4857); acetyl-CoA carboxylase carboxyl transferase subunit alpha: accA (PSEEN4204); acetyl-CoA carboxylase carboxyl transferase subunit beta: accD (PSEEN1691); acetyl-CoA carboxylase biotin carboxyl carrier protein: accB (PSEEN4856).
  Acetyl-CoA => alpha-Isopropylmalate. alpha-Isopropylmalate + CoA <=> Acetyl-CoA + 3-Methyl-2-oxobutanoic acid + H2O (R01213, EC 2.3.3.13). Catalysed by 2-isopropylmalate synthase: leuA (PSEEN4399).
  (R)-Lactate => Pyruvate. (R)-Lactate + Acceptor <=> Pyruvate + Reduced acceptor (R00297, EC 1.1.99.6). Catalysed by D-lactate dehydrogenase: PSEEN0766.
  (R)-Lactate <=> Pyruvate. (R)-Lactate + NAD+ <=> Pyruvate + NADH + H+ (R00704, EC 1.1.1.28). Catalysed by D-lactate dehydrogenase: ldhA (PSEEN1358).
  Oxaloacetate <=> Phosphoenolpyruvate. ATP + Oxaloacetate <=> ADP + Phosphoenolpyruvate + CO2 (R00341, EC 4.1.1.49). Catalysed by phosphoenolpyruvate carboxykinase (ATP): pck (PSEEN0234).
  Phosphoenolpyruvate => Pyruvate. Nucleoside triphosphate + Pyruvate <=> NDP + Phosphoenolpyruvate (R02320, EC 2.7.1.40). Catalysed by pyruvate kinase: pykA, pykF.
  (S)-Malate <=> Fumarate. (S)-Malate <=> Fumarate + H2O (R01082, EC 4.2.1.2). Catalysed by fumarate hydratase, class I: PSEEN1145; fumarate hydratase, class II: fumC-1 (PSEEN1085), fumC (PSEEN1474).
  (S)-Malate <=> Oxaloacetate. (S)-Malate + FAD <=> Oxaloacetate + FADH2 (R01257, EC 1.1.5.4). Catalysed by malate dehydrogenase (quinone): mqo-1 (PSEEN0893), mqo-3 (PSEEN2357), mqo-4 (PSEEN3748), mqo-2 (PSEEN4056).
  (S)-Lactate => Pyruvate. (S)-Lactate + 2 Ferricytochrome c <=> Pyruvate + 2 Ferrocytochrome c + 2 H+ (R00196, EC 1.1.2.3). Catalysed by L-lactate dehydrogenase (cytochrome): lldD (PSEEN0767).
  Ethanol <=> Acetaldehyde. Ethanol + NADP+ <=> Acetaldehyde + NADPH + H+ (R00746, EC 1.1.1.2). Catalysed by alcohol/geraniol dehydrogenase (NADP+): PSEEN2684.
  Acetaldehyde <=> Acetate. Acetaldehyde + NAD+ + H2O <=> Acetate + NADH + H+ (R00710, EC 1.2.1.3). Catalysed by aldehyde dehydrogenase (NAD+): PSEEN2586.
  Acetaldehyde <=> Acetate. Acetaldehyde + NADP+ + H2O <=> Acetate + NADPH + H+ (R00711, EC 1.2.1.-). Catalysed by aldehyde dehydrogenase: aldB (PSEEN0634).
  Ethanol <=> Acetaldehyde. Ethanol + NAD+ <=> Acetaldehyde + NADH + H+ (R00754, EC 1.1.1.1). Catalysed by S-(hydroxymethyl)glutathione dehydrogenase / alcohol dehydrogenase: adhC-1 (PSEEN2613), adhC-2 (PSEEN4196); alcohol dehydrogenase: adhB (PSEEN2959).
  (R)-S-Lactoylglutathione => (R)-Lactate. (R)-S-Lactoylglutathione + H2O <=> Glutathione + (R)-Lactate (R01736, EC 3.1.2.6). Catalysed by hydroxyacylglutathione hydrolase: putative hydrolase (PSEEN0914), PSEEN3561.
  Methylglyoxal => (R)-Lactate. (R)-Lactate <=> Methylglyoxal + H2O (R09796, EC 4.2.1.130). Catalysed by D-lactate dehydratase / protein deglycase: PSEEN2870.
  (R)-S-Lactoylglutathione <=> Methylglyoxal. (R)-S-Lactoylglutathione <=> Glutathione + Methylglyoxal (R02530, EC 4.4.1.5). Catalysed by lactoylglutathione lyase: gloA (PSEEN3212).

[Other genes on the map]
  PSEEN4562: putative D-isomer specific 2-hydroxyacid dehydrogenase [K00090; EC 1.1.1.79, 1.1.1.81, 1.1.1.215]
  PSEEN5246: putative fumarylacetoacetate (FAA) hydrolase [K29029; EC 5.3.2.2]

[Compounds on the reference map, across all species]
Pyruvate; Acetyl-CoA; Acetate; Oxaloacetate; Succinate; Formate; Thiamin diphosphate; Phosphoenolpyruvate; Malonyl-CoA; Acetaldehyde; Fumarate; (S)-Malate; (S)-Lactate; Acetyl phosphate; (R)-Lactate; Acetoacetyl-CoA; (S)-Lactaldehyde; Ethanol; Methylglyoxal; (R)-Lactaldehyde; (R)-2-Hydroxybutane-1,2,4-tricarboxylate; (R)-2-Ethylmalate; alpha-Isopropylmalate; Acetylenedicarboxylate; (R)-S-Lactoylglutathione; 2-Hydroxyethylenedicarboxylate; 2-(alpha-Hydroxyethyl)thiamine diphosphate; Acetyl adenylate; 2-Propylmalate; Enzyme N6-(lipoyl)lysine; Enzyme N6-(dihydrolipoyl)lysine; [Dihydrolipoyllysine-residue acetyltransferase] S-acetyldihydrolipoyllysine

[Modules complete in this genome]
  CAM (Crassulacean acid metabolism), dark (M00168)
  Pyruvate oxidation, pyruvate => acetyl-CoA (M00307)

[Related pathways]
  Glycolysis / Gluconeogenesis; Citrate cycle (TCA cycle); Fatty acid biosynthesis; Alanine, aspartate and glutamate metabolism; Glycine, serine and threonine metabolism; Valine, leucine and isoleucine biosynthesis; Lysine biosynthesis; Glyoxylate and dicarboxylate metabolism; Propanoate metabolism; Butanoate metabolism; Nicotinate and nicotinamide metabolism
